L-tryptophan biosynthesis in Gottschalkia purinilytica

Class: Amino-acid biosynthesis. Proteins placed by automatic annotation (unreviewed entries).

Sub-pathway: L-tryptophan from chorismate
Step 1 of 5: anthranilate synthase (EC 4.1.3.27). Genes: pabB (CLPU_9c00340, A0A0L0W9A7)
  chorismate + L-glutamine = anthranilate + pyruvate + L-glutamate + H(+) [RHEA:21732]
Step 2 of 5: anthranilate phosphoribosyltransferase (EC 2.4.2.18). Genes: trpD (CLPU_9c00330, A0A0L0W9L4)
  N-(5-phospho-beta-D-ribosyl)anthranilate + diphosphate = 5-phospho-alpha-D-ribose 1-diphosphate + anthranilate [RHEA:11768]
Step 3 of 5: phosphoribosylanthranilate isomerase (EC 5.3.1.24). Genes: trpF (CLPU_9c00310, A0A0L0WA09)
  N-(5-phospho-beta-D-ribosyl)anthranilate = 1-(2-carboxyphenylamino)-1-deoxy-D-ribulose 5-phosphate [RHEA:21540]
Step 4 of 5: indole-3-glycerol-phosphate synthase (EC 4.1.1.48). Genes: trpC (CLPU_9c00320, A0A0L0W9L6)
  1-(2-carboxyphenylamino)-1-deoxy-D-ribulose 5-phosphate + H(+) = (1S,2R)-1-C-(indol-3-yl)glycerol 3-phosphate + CO2 + H2O [RHEA:23476]
Step 5 of 5: tryptophan synthase (EC 4.2.1.20). Genes: trpB (CLPU_9c00300, A0A0L0W9B5), trpA (CLPU_9c00280, A0A0L0W9K8)
  (1S,2R)-1-C-(indol-3-yl)glycerol 3-phosphate + L-serine = D-glyceraldehyde 3-phosphate + L-tryptophan + H2O [RHEA:10532]
